Vesicle trafficking > multi-pathway trafficking regulation > clathrin coated vesicle (CCV) machinery > AP-3 cargo adaptor complex
Spirodela polyrhiza, MapMan bin assignment (MapMan store resource 545)

Identifier: 22.5.1.4
Parent bin: Vesicle trafficking > multi-pathway trafficking regulation > clathrin coated vesicle (CCV) machinery
Child terms with annotated genes: Vesicle trafficking > multi-pathway trafficking regulation > clathrin coated vesicle (CCV) machinery > AP-3 cargo adaptor complex > large subunit delta (AP3D) (1); Vesicle trafficking > multi-pathway trafficking regulation > clathrin coated vesicle (CCV) machinery > AP-3 cargo adaptor complex > large subunit beta (AP3B) (1); Vesicle trafficking > multi-pathway trafficking regulation > clathrin coated vesicle (CCV) machinery > AP-3 cargo adaptor complex > medium subunit mu (AP3M) (1); Vesicle trafficking > multi-pathway trafficking regulation > clathrin coated vesicle (CCV) machinery > AP-3 cargo adaptor complex > small subunit sigma (AP3S) (1)

Vesicle trafficking > multi-pathway trafficking regulation > clathrin coated vesicle (CCV) machinery > AP-3 cargo adaptor complex > large subunit delta (AP3D) (1):
spipo8g0065900

Vesicle trafficking > multi-pathway trafficking regulation > clathrin coated vesicle (CCV) machinery > AP-3 cargo adaptor complex > large subunit beta (AP3B) (1):
spipo23g0016500

Vesicle trafficking > multi-pathway trafficking regulation > clathrin coated vesicle (CCV) machinery > AP-3 cargo adaptor complex > medium subunit mu (AP3M) (1):
spipo3g0077100

Vesicle trafficking > multi-pathway trafficking regulation > clathrin coated vesicle (CCV) machinery > AP-3 cargo adaptor complex > small subunit sigma (AP3S) (1):
- spipo9g0022400
